Organism: Rattus rattus
Source: Rat Genome Database Pathway Ontology annotations
Evidence codes: ISO sequence orthology

Genes annotated directly: ISO from SMPDB (18):
Alox15b, Lta4h, LOC116896241, Alox12b, Ltc4s, Ptgds, LOC116890905, Gpx1, Prxl2b, Ptgs1, Ggt1, Alox12, Ephx2, Ptgis, Alox5, Ptgs2, Tbxas1, Ptges

Pathway: salicylic acid pharmacodynamics pathway
The pathway of salicylic acid-target interaction and of the biochemical or physiological responses to drug. Salicylic acid is used in the treatment of pain and inflammation and to reduce fever. Salts and esters of salicylic acid are known as salicylates. Genetic variations can cause differences in the response of the organism to the drug.
Identifier: PW:0002458
Parent terms: is a salicylic acid drug pathway
